Folate biosynthesis in Slackia heliotrinireducens DSM 20476

Genome GCF_000023885.1 (Actinomycetota); 6 of 9 orthologous groups present.

- FolE, GTP cyclohydrolase I (COG0302; EC 3.5.4.16): SHEL_RS10250 (WP_012799203.1, 195 aa), SHEL_RS12230 (WP_012799594.1, 194 aa)
  GTP + H2O = 7,8-dihydroneopterin 3'-triphosphate + formate + H(+)
- NIF3, GTP cyclohydrolase II (COG0327; EC 3.5.4.16): SHEL_RS04875 (WP_012798136.1, 291 aa)
  GTP + H2O = 7,8-dihydroneopterin 3'-triphosphate + formate + H(+)
- FolB, Dihydroneopterin aldolase (COG1539; EC 4.1.2.25): SHEL_RS13340 (WP_012799805.1, 119 aa)
  7,8-dihydroneopterin = 6-hydroxymethyl-7,8-dihydropterin + glycolaldehyde
- FolK, 7,8-dihydro-6-hydroxymethylpterin-pyrophosphokinase (COG0801; EC 2.7.6.3): SHEL_RS01005 (WP_012797385.1, 437 aa)
  6-hydroxymethyl-7,8-dihydropterin + ATP = (7,8-dihydropterin-6-yl)methyl diphosphate + AMP + H(+)
- FolP, Dihydropteroate synthase (COG0294; EC 2.5.1.15): SHEL_RS01005 (WP_012797385.1, 437 aa)
  (7,8-dihydropterin-6-yl)methyl diphosphate + 4-aminobenzoate = 7,8-dihydropteroate + diphosphate
- FolC, Folylpolyglutamate synthase/Dihydrofolate synthase (COG0285; EC 6.3.2.12;EC 6.3.2.17): SHEL_RS03770 (WP_012797932.1, 427 aa)
  7,8-dihydropteroate + L-glutamate + ATP = 7,8-dihydrofolate + ADP + phosphate + H(+); (6S)-5,6,7,8-tetrahydrofolyl-(gamma-L-Glu)(n) + L-glutamate + ATP = (6S)-5,6,7,8-tetrahydrofolyl-(gamma-L-Glu)(n+1) + ADP + phosphate + H(+)
Not found in this genome: FolE2 (COG1469), PhoA (COG1785), FolA (COG0262)
